One subsystem of AGORA2 Brachyspira aalborgi PC3997IV, a genome-scale metabolic model of Brachyspira aalborgi PC3997IV, version 2.01: 5 reactions and 5 genes.

reaction | equation | compartment | EC | gene rule | PMID
Acetyl-L,L-diaminopimelate aminotransferase | 2-Oxoglutarate + N6-Acetyl-LL-2,6-diaminoheptanedioate <=> N Acetyl L 2 amino 6 oxopimelate + L-glutamate | cytosol | 2.6.1.- | Brachyspira_aalborgi_PC3997IV__.RAST.CDS.1223 | -
N-acetyl-L,L-diaminopimelate deacetylase irreversible | H2O + N6-Acetyl-LL-2,6-diaminoheptanedioate => LL-2,6-Diaminoheptanedioate + Acetate | cytosol | - | Brachyspira_aalborgi_PC3997IV__.RAST.CDS.192 or Brachyspira_aalborgi_PC3997IV__.RAST.CDS.605 | -
diaminopimelate epimerase | LL-2,6-Diaminoheptanedioate <=> meso-2,6-Diaminoheptanedioate | cytosol | 5.1.1.7 | Brachyspira_aalborgi_PC3997IV__.RAST.CDS.1578 | -
diaminopimelate decarboxylase | meso-2,6-Diaminoheptanedioate + H+ => CO2 + L-lysine | cytosol | 4.1.1.20 | Brachyspira_aalborgi_PC3997IV__.RAST.CDS.2428 | -
L-2-Amino-6-oxopimelate conversion to 2,3,4,5-Tetrahydrodipicolinate (spontaneous) | L-2-Amino-6-oxopimelate => H2O + H+ + 2,3,4,5-Tetrahydrodipicolinate | cytosol | - | - | -

Subsystem: Lysine metabolism